Pyridoxal phosphate biosynthesis in Hoylesella buccalis FDAARGOS 1588

Genome GCF_020735565.1 (Bacteroidota); 5 of 8 orthologous groups present.

- PdxB, 4-phosphoerythronate dehydrogenase (COG1052; EC 1.1.1.290): LK429_RS00965 (WP_227961420.1, 329 aa)
- dxs, Deoxyxylulose-5-phosphate synthase (COG1154; EC 2.2.1.7): LK429_RS06395 (WP_227962276.1, 635 aa)
- pdxA, 4-hydroxy-L-threonine phosphate dehydrogenase PdxA (COG1995; EC 1.1.1.262): LK429_RS01235 (WP_227207814.1, 374 aa)
- SNZ1, Pyridoxal 5'-phosphate synthase subunit PdxS (COG0214; EC 4.3.3.6): LK429_RS09880 (WP_227206232.1, 292 aa)
- SNZ2, Pyridoxal 5'-phosphate synthase subunit PdxT (glutamine amidotransferase) (COG0311; EC 4.3.3.6): LK429_RS09875 (WP_227206230.1, 190 aa)
Not found in this genome: pdxJ (COG0854), pdxK (COG2240), pdxH (COG0259)
